MapMan bin: Carbohydrate metabolism > starch metabolism > granule initiation
Species: Solanum tuberosum
Database: MapMan bin assignment (Mercator4 v7, UniTato)
Identifier: 3.2.1
Parent bin: Carbohydrate metabolism > starch metabolism
Child terms with annotated genes: Carbohydrate metabolism > starch metabolism > granule initiation > initiation factor *(PTST2) (2); Carbohydrate metabolism > starch metabolism > granule initiation > initiation factor *(PTST3) (1); Carbohydrate metabolism > starch metabolism > granule initiation > initiation factor *(MRC/PII1) (1); Carbohydrate metabolism > starch metabolism > granule initiation > initiation factor *(MFP1) (1)

Carbohydrate metabolism > starch metabolism > granule initiation > initiation factor *(PTST2) (2):
Soltu.DM.01G008470 Soltu.DM.05G006480

Carbohydrate metabolism > starch metabolism > granule initiation > initiation factor *(PTST3) (1):
- Soltu.DM.09G005340

Carbohydrate metabolism > starch metabolism > granule initiation > initiation factor *(MRC/PII1) (1):
Soltu.DM.08G009720

Carbohydrate metabolism > starch metabolism > granule initiation > initiation factor *(MFP1) (1):
- Soltu.DM.03G034880
